# Pinene, camphor and geraniol degradation - Kangiella koreensis
KEGG pathway kko00907
Organism: Kangiella koreensis (Prokaryotes > Bacteria > other Gammaproteobacteria > Kangiella)
The steps and any description are KEGG's general ones. This genome's genes are matched to them by orthology.
Class: Metabolism > Metabolism of terpenoids and polyketides

## Reactions
3-Hydroxy-3-(4-methylpent-3-en-1-yl)glutaryl-CoA => 7-Methyl-3-oxo-6-octenoyl-CoA. 3-Hydroxy-3-(4-methylpent-3-en-1-yl)glutaryl-CoA <=> 7-Methyl-3-oxo-6-octenoyl-CoA + Acetate (R08090, EC 4.1.3.4). Catalysed by hydroxymethylglutaryl-CoA lyase: Kkor_1055.
7-Methyl-3-oxo-6-octenoyl-CoA => 5-Methylhex-4-enoyl-CoA. 7-Methyl-3-oxo-6-octenoyl-CoA + CoA <=> 5-Methylhex-4-enoyl-CoA + Acetyl-CoA (R08091, EC 2.3.1.16). Catalysed by acetyl-CoA acyltransferase: Kkor_0014, Kkor_1979.
(2E)-5-Methylhexa-2,4-dienoyl-CoA => 3-Hydroxy-5-methylhex-4-enoyl-CoA. (2E)-5-Methylhexa-2,4-dienoyl-CoA + H2O <=> 3-Hydroxy-5-methylhex-4-enoyl-CoA (R08093, EC 4.2.1.17). Catalysed by 3-hydroxyacyl-CoA dehydrogenase / enoyl-CoA hydratase / 3-hydroxybutyryl-CoA epimerase: Kkor_1978; 3-hydroxyacyl-CoA dehydrogenase / enoyl-CoA hydratase / 3-hydroxybutyryl-CoA epimerase / enoyl-CoA isomerase: Kkor_0013.
3-Hydroxy-5-methylhex-4-enoyl-CoA => 5-Methyl-3-oxo-4-hexenoyl-CoA. 3-Hydroxy-5-methylhex-4-enoyl-CoA + NAD+ <=> 5-Methyl-3-oxo-4-hexenoyl-CoA + NADH + H+ (R08094, EC 1.1.1.35). Catalysed by 3-hydroxyacyl-CoA dehydrogenase / enoyl-CoA hydratase / 3-hydroxybutyryl-CoA epimerase: Kkor_1978; 3-hydroxyacyl-CoA dehydrogenase / enoyl-CoA hydratase / 3-hydroxybutyryl-CoA epimerase / enoyl-CoA isomerase: Kkor_0013.
5-Methyl-3-oxo-4-hexenoyl-CoA => 3-Methylcrotonyl-CoA. 5-Methyl-3-oxo-4-hexenoyl-CoA + CoA <=> 3-Methylcrotonyl-CoA + Acetyl-CoA (R08095, EC 2.3.1.16). Catalysed by acetyl-CoA acyltransferase: Kkor_0014, Kkor_1979.
cis-2-Methyl-5-isopropylhexa-2,5-dienoyl-CoA => 3-Hydroxy-2,6-dimethyl-5-methylene-heptanoyl-CoA. cis-2-Methyl-5-isopropylhexa-2,5-dienoyl-CoA + H2O <=> 3-Hydroxy-2,6-dimethyl-5-methylene-heptanoyl-CoA (R06411, EC 4.2.1.17). Catalysed by 3-hydroxyacyl-CoA dehydrogenase / enoyl-CoA hydratase / 3-hydroxybutyryl-CoA epimerase: Kkor_1978; 3-hydroxyacyl-CoA dehydrogenase / enoyl-CoA hydratase / 3-hydroxybutyryl-CoA epimerase / enoyl-CoA isomerase: Kkor_0013.
trans-2-Methyl-5-isopropylhexa-2,5-dienoyl-CoA => 3-Hydroxy-2,6-dimethyl-5-methylene-heptanoyl-CoA. trans-2-Methyl-5-isopropylhexa-2,5-dienoyl-CoA + H2O <=> 3-Hydroxy-2,6-dimethyl-5-methylene-heptanoyl-CoA (R06412, EC 4.2.1.17). Catalysed by 3-hydroxyacyl-CoA dehydrogenase / enoyl-CoA hydratase / 3-hydroxybutyryl-CoA epimerase: Kkor_1978; 3-hydroxyacyl-CoA dehydrogenase / enoyl-CoA hydratase / 3-hydroxybutyryl-CoA epimerase / enoyl-CoA isomerase: Kkor_0013.
Links (R)-(+)-Citronellal and Citronellate. (R)-(+)-Citronellal + NAD+ + H2O <=> Citronellate + NADH + H+ (R08087, EC 1.2.1.-). Catalysed by citronellol/citronellal dehydrogenase: Kkor_0761.
Links (S)-(-)-Citronellal and Citronellate. (S)-(-)-Citronellal + NAD+ + H2O <=> Citronellate + NADH + H+ (R08096, EC 1.2.1.-). Catalysed by citronellol/citronellal dehydrogenase: Kkor_0761.
Links beta-Citronellol and (R)-(+)-Citronellal. beta-Citronellol + NAD+ <=> (R)-(+)-Citronellal + NADH + H+ (R10125, EC 1.1.1.-). Catalysed by citronellol/citronellal dehydrogenase: Kkor_0761.
Links (-)-Citronellol and (S)-(-)-Citronellal. (-)-Citronellol + NAD+ <=> (S)-(-)-Citronellal + NADH + H+ (R10126, EC 1.1.1.-). Catalysed by citronellol/citronellal dehydrogenase: Kkor_0761.
